PCBD2: predicted functional interactions
Reactome functional interaction network. Organism: Homo sapiens.

PCBD2 has a predicted functional interaction (classifier score) with HNF1A (0.91), PCBD1 (0.97).